EMBL GEMs Chitinophaga costaii A37T2: genome-scale metabolic model of Chitinophaga costaii A37T2
Built automatically with CarveMe from the RefSeq genome (Machado et al. 2018, PMID 30192979).

The model has 1472 reactions, 1092 metabolites and 660 genes. Metabolites by compartment: cytosol 799, periplasm 159, extracellular space 134.
The model file names no subsystems; reactions are grouped by the subsystem or pathway that their identifiers have in BiGG, VMH, KEGG or MetaCyc, so a group may be only a fragment of its pathway.

Subsystems (reactions, genes):
- Exchange and demand reactions: 133, 0
- Cofactor and Prosthetic Group Biosynthesis: 118, 97
- Cell Envelope Biosynthesis: 103, 39
- Glycerophospholipid metabolism: 100, 14
- Transport, Inner Membrane: 92, 37
- Alternate Carbon Metabolism: 87, 70
- Nucleotide Salvage Pathway: 86, 50
- Transport, Outer Membrane Porin: 63, 3
- Transport: 50, 20
- Membrane Lipid Metabolism: 46, 23
- Transport, extracellular: 33, 19
- Arginine and proline metabolism: 28, 26
- Murein Recycling: 27, 12
- Purine and Pyrimidine Biosynthesis: 24, 21
- Tyrosine, Tryptophan, and Phenylalanine Metabolism: 21, 22
- Inorganic Ion Transport and Metabolism: 21, 13
- Glycolysis / Gluconeogenesis: 20, 26
- Methionine Metabolism: 19, 18
- Valine, leucine, and isoleucine metabolism: 18, 15
- Transport, Outer Membrane: 17, 6
- Lysine metabolism: 16, 8
- Reactions with no subsystem: 16, 11
- Histidine metabolism: 14, 14
- Threonine and Lysine Metabolism: 13, 16
- Murein Biosynthesis: 12, 7
- Cysteine Metabolism: 12, 18
- Pentose phosphate pathway: 12, 14
- Oxidative Phosphorylation: 12, 17
- Lipopolysaccharide Biosynthesis / Recycling: 11, 11
- Citric Acid Cycle: 10, 13
- Amino acids and related molecules: 9, 5
- Folate Metabolism: 9, 11
- Alanine and Aspartate Metabolism: 8, 11
- Vitamins and Cofactor Biosynthesis: 8, 8
- Glycine and Serine Metabolism: 8, 11
- Pyruvate metabolism: 7, 7
- Tyrosine metabolism: 6, 4
- Lipids: 6, 5
- Sulfur metabolism: 6, 4
- Mannan Metabolism: 6, 2
- Glutamate metabolism: 6, 6
- Carbohydrates and related molecules: 5, 4
- Nitrogen metabolism: 5, 6
- Methylglyoxal Metabolism: 5, 4
- 4 hydroxyphenylacetate catabolism: 5, 3
- Valine, leucine and isoleucine degradation: 5, 3
- Anaplerotic Reactions: 5, 5
- NAD Metabolism: 5, 3
- Amino Acid Metabolism: 4, 3
- Central Metabolism: 4, 8
- Galactose metabolism: 4, 3
- Glycolysis: 3, 3
- Riboflavin metabolism: 3, 3
- Butanoate metabolism: 3, 4
- Nucleotides and nucleic acids: 3, 5
- Lysine biosynthesis: 3, 2
- TCA cycle: 3, 3
- Purine metabolism: 3, 2
- Starch and sucrose metabolism: 3, 3
- Fatty Acid Metabolism: 3, 1
- Glyoxylate and dicarboxylate metabolism: 3, 3
- Glycine, serine, alanine, and threonine metabolism: 3, 2
- 1 2 Propanediol Catabolism: 2, 0
- Fatty Acid Degradation: 2, 3
- Propanoate metabolism: 2, 3
- Nucleotide Metabolism: 2, 2
- Nucleotides: 2, 3
- Glycerolipid metabolism: 2, 5
- Redox Metabolism: 2, 5
- Tryptophan metabolism: 2, 4
- Glycerolipid Synthesis: 2, 1
- Membrane bioenergetics: 2, 2
- Pyrimidine metabolism: 2, 2
- Folate biosynthesis: 2, 2
- Terpenoid backbone biosynthesis: 2, 1
- Polyprenyl Metabolism: 2, 1
- Energy Metabolism: 2, 1
- Respiratory chain: 2, 3
- Glyoxylate Metabolism: 2, 1
- Fructose and mannose metabolism: 2, 2
- Biomass and maintenance functions: 2, 3
- Gluconeogenesis: 2, 1
- Phenylalanine metabolism: 2, 1
- Respiration: 2, 2
- Pentose and glucuronate interconversions: 2, 1
- Benzoate degradation: 1, 1
- Urea cycle and metabolism of amino groups: 1, 1
- Pyruvate Met: 1, 1
- Coenzymes and prosthetic groups: 1, 1
- IMP Biosynthesis: 1, 1
- Starch metabolism: 1, 1
- Phenylalanine, tyrosine and tryptophan biosynthesis: 1, 2
- Glycine, serine and threonine metabolism: 1, 0
- Other function: 1, 0
- Transport, ABC system: 1, 0
- Alternate Carbon and Nitrogen source, Amines and Polyamines Metabolism: 1, 1
- Other Amino Acid Metabolism: 1, 1
- UTP/CTP de novo Synthesis: 1, 1
- Fatty acid activation: 1, 1
- Iron uptake and metabolism: 1, 0
- Glycogen Metabolism: 1, 1
- Glutathione metabolism: 1, 1
- Laminarine Metabolism: 1, 1
- Wood Ljungadhl Pathway: 1, 0
- Other: 1, 0
- Nitrite metabolism: 1, 1
- Aromatic Acid Breakdown: 1, 1
- Aromatic Compound degradation: 1, 0
- Vitamin B6 metabolism: 1, 1
- Pyridoxine Metabolism: 1, 1
- Raffinose Metabolism: 1, 1
- Alternate Carbon source: 1, 1
- Glycogen and sucrose metabolism: 1, 1
- Alanine, aspartate and glutamate metabolism: 1, 0
- Lipopolysaccharide biosynthesis: 1, 1
- Cofactor and Prosthetic Group Metabolism: 1, 7
- UREA CYCLE: 1, 7
- Xylan Metabolism: 1, 1

Biomass reaction Biomass reaction: 0.000215957 10-Formyltetrahydrofolate + 0.497466 L-Alanine + 0.000215957 S-Adenosyl-L-methionine + 0.286451 L-Arginine + 0.233442 L-Asparagine + 0.233442 L-Aspartate + 52.4155 ATP + 0.00504062 Calcium + 0.00504062 Chloride + 0.000557809 Coenzyme A + 9.68419e-05 Co2+ + 0.129292 CTP + 0.000686609 Cu2+ + 0.0886878 L-Cysteine + 0.0253397 DATP + 0.0261638 DCTP + 0.0261638 DGTP + 0.0253397 DTTP + 0.000215957 Flavin adenine dinucleotide oxidized + 0.00650293 Fe2+ + 0.00756142 Fe3+ + 0.254849 L-Glutamine + 0.254849 L-Glutamate + 0.59329 Glycine + 0.208303 GTP + 47.0666 H2O + 0.0917461 L-Histidine + 0.281354 L-Isoleucine + 0.189029 Potassium + 0.436303 L-Leucine + 0.332324 L-Lysine + 0.148832 L-Methionine + 0.00840103 Magnesium + 0.000215957 5,10-Methylenetetrahydrofolate + 0.000669178 Mn2+ + 9.68419e-05 Menaquinol 8 + 0.00177318 Nicotinamide adenine dinucleotide + 0.000432883 Nicotinamide adenine dinucleotide phosphate + 0.179414 L-Phenylalanine + 0.214074 L-Proline + 0.000215957 Pyridoxal 5'-phosphate + 0.000215957 Riboflavin + 0.208977 L-Serine + 0.004201 Sulfate + 0.000215957 5,6,7,8-Tetrahydrofolate + 0.000215957 Thiamine diphosphate + 0.245675 L-Threonine + 0.0550478 L-Tryptophan + 0.133541 L-Tyrosine + 0.0968419 Undecaprenyl-diphospho-N-acetylmuramoyl-(N-acetylglucosamine)-L-ala-D-glu-meso-2,6-diaminopimeloyl-D-ala-D-ala + 0.139553 UTP + 0.409798 L-Valine + 0.000330231 Zinc => 52.2462 ADP + 52.2462 H+ + 52.242 Phosphate + 0.749462 Diphosphate